MapMan bin: mitochondrial electron transport / ATP synthesis > cytochrome c;mitochondrial electron transport / ATP synthesis
Species: Chlamydomonas reinhardtii
Database: MapMan bin assignment (MapMan 3, JGI v5.5)
Parent bin: mitochondrial electron transport / ATP synthesis
Child terms with annotated genes: mitochondrial electron transport / ATP synthesis > cytochrome c;mitochondrial electron transport / ATP synthesis > cytochrome c reductase (1)

mitochondrial electron transport / ATP synthesis > cytochrome c;mitochondrial electron transport / ATP synthesis > cytochrome c reductase (1):
- CHLRE_15g638500v5 (uncharacterized protein)
